A KEGG organism pathway
Organism: Burkholderia sola (Prokaryotes > Bacteria > Betaproteobacteria > Burkholderia)
Projected from a reference pathway through KEGG orthologs, so not all of it need apply to this organism.
Only part of this genome's gene assignments is listed here.

Reactions
* 2-Dehydro-3-deoxy-D-arabino-heptonate 7-phosphate => 3-Dehydroquinate. 2-Dehydro-3-deoxy-D-arabino-heptonate 7-phosphate <=> 3-Dehydroquinate + Orthophosphate (R03083, EC 4.2.3.4). Catalysed by 3-dehydroquinate synthase: aroB (ACVQKU_01840).
* 3-Dehydroquinate <=> 3-Dehydroshikimate. 3-Dehydroquinate <=> 3-Dehydroshikimate + H2O (R03084, EC 4.2.1.10). Catalysed by 3-dehydroquinate dehydratase II: aroQ (ACVQKU_02925).
* Chorismate => Anthranilate. Chorismate + Ammonia <=> Anthranilate + Pyruvate + H2O (R00985, EC 4.1.3.27). Catalysed by anthranilate synthase component I: trpE (ACVQKU_02545).
* Chorismate => Anthranilate. Chorismate + L-Glutamine <=> Anthranilate + Pyruvate + L-Glutamate (R00986, EC 4.1.3.27). Catalysed by anthranilate synthase component I: trpE.
* Chorismate <=> Prephenate (R01715, EC 5.4.99.5). Catalysed by chorismate mutase / prephenate dehydratase: pheA (ACVQKU_04990).
* Prephenate => Phenylpyruvate. Prephenate <=> Phenylpyruvate + H2O + CO2 (R01373, EC 4.2.1.51). Catalysed by chorismate mutase / prephenate dehydratase: pheA.
* Phenylpyruvate <=> L-Phenylalanine. L-Phenylalanine + 2-Oxoglutarate <=> Phenylpyruvate + L-Glutamate (R00694, EC 2.6.1.9). Catalysed by histidinol-phosphate aminotransferase: hisC (ACVQKU_02000), hisC (ACVQKU_14645).
* 3-(4-Hydroxyphenyl)pyruvate <=> L-Tyrosine. L-Tyrosine + 2-Oxoglutarate <=> 3-(4-Hydroxyphenyl)pyruvate + L-Glutamate (R00734, EC 2.6.1.9). Catalysed by histidinol-phosphate aminotransferase: hisC.
* L-Arogenate => L-Phenylalanine. L-Arogenate <=> L-Phenylalanine + H2O + CO2 (R00691, EC 4.2.1.51). Catalysed by chorismate mutase / prephenate dehydratase: pheA.

The pathway described above: Phenylalanine, tyrosine and tryptophan biosynthesis - Burkholderia sola
KEGG pathway bsoa00400
Class: Metabolism > Amino acid metabolism
